Organism: Actinosynnema mirum DSM 43827. Proteins placed by automatic annotation (unreviewed entries).

Sub-pathway: pyridoxal 5'-phosphate from pyridoxine 5'-phosphate
Step 1 of 1: pyridoxal 5'-phosphate synthase (EC 1.4.3.5). Genes: pdxH (Amir_0501, C6WI17)
  pyridoxine 5'-phosphate + O2 = pyridoxal 5'-phosphate + H2O2 [RHEA:15149]
  pyridoxamine 5'-phosphate + O2 + H2O = pyridoxal 5'-phosphate + H2O2 + NH4(+) [RHEA:15817]

Pathway: pyridoxal 5'-phosphate salvage (cofactor metabolism) in Actinosynnema mirum DSM 43827.
